One subsystem of EMBL GEMs Hoeflea phototrophica DFL 43, a genome-scale metabolic model of Hoeflea phototrophica DFL 43: 4 reactions and 5 genes.
The model file names no subsystems; reactions are grouped by the subsystem or pathway that their identifiers have in BiGG, VMH, KEGG or MetaCyc, so a group may be only a fragment of its pathway.

1. L-alanine dehydrogenase, EC 1.4.1.1
   L-Alanine + H2O + NAD+ -> H+ + NADH + Ammonium + Pyruvate  (cytosol)
   Genes: WP_007197581.1

2. Carboxyspermidine dehydrogenase, EC 1.5.1.43
   L-Aspartate 4-semialdehyde + H+ + NADPH + Putrescine -> H2O + NADP+ + Carboxyspermidine  (cytosol)
   Genes: WP_007198052.1

3. Carboxynorspermidine decarboxylase, EC 4.1.1.96
   H+ + Carboxyspermidine -> CO2 + Spermidine  (cytosol)
   Genes: WP_007198051.1

4. Ornithine transacetylase, EC 2.3.1.35
   N2-Acetyl-L-ornithine + L-Glutamate <-> N-Acetyl-L-glutamate + Ornithine  (cytosol)
   Genes: WP_007199092.1 or WP_007199158.1

Subsystem: Amino Acid Metabolism